# Histidine metabolism - Thermobifida alba
KEGG pathway talx00340
Organism: Thermobifida alba (Prokaryotes > Bacteria > Actinomycetota > Thermobifida)
Derived from the reference map by orthology, which does not show that the pathway is active here.
Only part of this genome's gene assignments is listed here.
Class: Metabolism > Amino acid metabolism

## Histidine biosynthesis, PRPP => histidine (module M00026, complete in this genome)
1) 5-Phospho-alpha-D-ribose 1-diphosphate <=> 1-(5-Phospho-D-ribosyl)-ATP. 1-(5-Phospho-D-ribosyl)-ATP + Diphosphate <=> ATP + 5-Phospho-alpha-D-ribose 1-diphosphate (R01071, EC 2.4.2.17). Catalysed by ATP phosphoribosyltransferase: FOF52_18415.
2) 1-(5-Phospho-D-ribosyl)-ATP => Phosphoribosyl-AMP. Reaction R04035.
3) Phosphoribosyl-AMP => 5-(5-Phospho-D-ribosylaminoformimino)-1-(5-phosphoribosyl)-imidazole-4-carboxamide. Phosphoribosyl-AMP + H2O <=> 5-(5-Phospho-D-ribosylaminoformimino)-1-(5-phosphoribosyl)-imidazole-4-carboxamide (R04037, EC 3.5.4.19). Catalysed by phosphoribosyl-AMP cyclohydrolase: hisI (FOF52_02635).
4) 5-(5-Phospho-D-ribosylaminoformimino)-1-(5-phosphoribosyl)-imidazole-4-carboxamide <=> N-(5'-Phospho-D-1'-ribulosylformimino)-5-amino-1-(5''-phospho-D-ribosyl)-4-imidazolecarboxamide (R04640, EC 5.3.1.16). Catalysed by phosphoribosyl isomerase A: priA (FOF52_02610).
5) N-(5'-Phospho-D-1'-ribulosylformimino)-5-amino-1-(5''-phospho-D-ribosyl)-4-imidazolecarboxamide => D-erythro-1-(Imidazol-4-yl)glycerol 3-phosphate. N-(5'-Phospho-D-1'-ribulosylformimino)-5-amino-1-(5''-phospho-D-ribosyl)-4-imidazolecarboxamide + L-Glutamine <=> D-erythro-1-(Imidazol-4-yl)glycerol 3-phosphate + 1-(5'-Phosphoribosyl)-5-amino-4-imidazolecarboxamide + L-Glutamate (R04558, EC 4.3.2.10). Catalysed by imidazole glycerol-phosphate synthase subunit HisF: hisF (FOF52_02615); imidazole glycerol-phosphate synthase subunit HisH: hisH (FOF52_02605).
6) D-erythro-1-(Imidazol-4-yl)glycerol 3-phosphate => 3-(Imidazol-4-yl)-2-oxopropyl phosphate. D-erythro-1-(Imidazol-4-yl)glycerol 3-phosphate <=> 3-(Imidazol-4-yl)-2-oxopropyl phosphate + H2O (R03457, EC 4.2.1.19). Catalysed by imidazoleglycerol-phosphate dehydratase: hisB (FOF52_02595).
7) 3-(Imidazol-4-yl)-2-oxopropyl phosphate <=> L-Histidinol phosphate. Reaction R03243.
8) L-Histidinol phosphate => L-Histidinol. L-Histidinol phosphate + H2O <=> L-Histidinol + Orthophosphate (R03013, EC 3.1.3.15). Catalysed by histidinol-phosphatase: hisN (FOF52_20590).
9) L-Histidinol => L-Histidinal. L-Histidinol + NAD+ <=> L-Histidinal + NADH + H+ (R03012, EC 1.1.1.23). Catalysed by histidinol dehydrogenase: hisD (FOF52_02585).
10) L-Histidinal => L-Histidine. L-Histidinal + H2O + NAD+ <=> L-Histidine + NADH + H+ (R01163, EC 1.1.1.23). Catalysed by histidinol dehydrogenase: hisD.

## Further reactions
* 4-Imidazolone-5-propanoate => N-Formimino-L-glutamate. 4-Imidazolone-5-propanoate + H2O <=> N-Formimino-L-glutamate (R02288, EC 3.5.2.7). Catalysed by imidazolonepropionase: FOF52_00645.
* Imidazole-4-acetaldehyde => Imidazole-4-acetate. Imidazole-4-acetaldehyde + NAD+ + H2O <=> Imidazole-4-acetate + NADH + H+ (R04065, EC 1.2.1.3). Catalysed by aldehyde dehydrogenase (NAD+): FOF52_03460.

## Modules complete in this genome
* Histidine biosynthesis, PRPP => histidine (M00026)
